Glycolysis in Amazona collaria

Class: Carbohydrate degradation. Proteins placed by automatic annotation (unreviewed entries).

Sub-pathway: D-glyceraldehyde 3-phosphate and glycerone phosphate from D-glucose
Step 1 of 4: hexokinase (EC 2.7.1.1); glucokinase (EC 2.7.1.2). Genes: ENSACOG00000014346.1 (A0A8B9GEW3)
  D-glucose + ATP = D-glucose 6-phosphate + ADP + H(+) [RHEA:17825]
  a D-hexose + ATP = a D-hexose 6-phosphate + ADP + H(+) [RHEA:22740]
Step 1 of 4: hexokinase (EC 2.7.1.1); glucokinase (EC 2.7.1.2). Genes: ENSACOG00000010569.1 (A0A8B9FVF9), ENSACOG00000013855.1 (A0A8B9G940), ENSACOG00000014346.1 (A0A8B9GAT3)
  D-glucose + ATP = D-glucose 6-phosphate + ADP + H(+) [RHEA:17825]
  a D-hexose + ATP = a D-hexose 6-phosphate + ADP + H(+) [RHEA:22740]
  D-fructose + ATP = D-fructose 6-phosphate + ADP + H(+) [RHEA:16125]
Step 1 of 4: hexokinase (EC 2.7.1.1); glucokinase (EC 2.7.1.2); mannokinase (EC 2.7.1.7). Genes: ENSACOG00000002559.1 (A0A8B9F266)
  D-glucose + ATP = D-glucose 6-phosphate + ADP + H(+) [RHEA:17825]
  a D-hexose + ATP = a D-hexose 6-phosphate + ADP + H(+) [RHEA:22740]
  D-fructose + ATP = D-fructose 6-phosphate + ADP + H(+) [RHEA:16125]
  D-mannose + ATP = D-mannose 6-phosphate + ADP + H(+) [RHEA:11028]
Step 2 of 4: glucose-6-phosphate isomerase (EC 5.3.1.9). Genes: pgi (A0A8B9F9U6)
  alpha-D-glucose 6-phosphate = beta-D-fructose 6-phosphate [RHEA:11816]
Step 3 of 4: 6-phosphofructokinase (EC 2.7.1.11). Genes: ENSACOG00000002482.1 (A0A8B9F4H2), ENSACOG00000007239.1 (A0A8B9FLN0), ENSACOG00000015591.1 (A0A8B9GKN4)
  beta-D-fructose 6-phosphate + ATP = beta-D-fructose 1,6-bisphosphate + ADP + H(+) [RHEA:16109]
Step 4 of 4: fructose-bisphosphate aldolase (EC 4.1.2.13). Genes: ENSACOG00000008244.1 (A0A8B9FRG2), ENSACOG00000011209.1 (A0A8B9G3H6), ENSACOG00000015858.1 (A0A8B9GLS5)
  beta-D-fructose 1,6-bisphosphate = D-glyceraldehyde 3-phosphate + dihydroxyacetone phosphate [RHEA:14729]

Sub-pathway: D-glyceraldehyde 3-phosphate from glycerone phosphate
Step 1 of 1: triose-phosphate isomerase (EC 5.3.1.1); methylglyoxal synthase (EC 4.2.3.3). Genes: ENSACOG00000016457.1 (A0A8B9GHL9)
  D-glyceraldehyde 3-phosphate = dihydroxyacetone phosphate [RHEA:18585]
  dihydroxyacetone phosphate = methylglyoxal + phosphate [RHEA:17937]

Sub-pathway: pyruvate from D-glyceraldehyde 3-phosphate
Step 1 of 5: glyceraldehyde-3-phosphate dehydrogenase (phosphorylating) (EC 1.2.1.12); glyceraldehyde-3-phosphate dehydrogenase (NAD(P)(+)) (phosphorylating) (EC 1.2.1.59). Genes: ENSACOG00000016254.1 (A0A8B9GGU7)
  D-glyceraldehyde 3-phosphate + phosphate + NAD(+) = (2R)-3-phospho-glyceroyl phosphate + NADH + H(+) [RHEA:10300]
  S-nitroso-L-cysteinyl-[GAPDH] + L-cysteinyl-[protein] = L-cysteinyl-[GAPDH] + S-nitroso-L-cysteinyl-[protein] [RHEA:66684]
Step 2 of 5: phosphoglycerate kinase (EC 2.7.2.3). Genes: ENSACOG00000015338.1 (A0A8B9J274)
  (2R)-3-phosphoglycerate + ATP = (2R)-3-phospho-glyceroyl phosphate + ADP [RHEA:14801]
Step 4 of 5: phosphopyruvate hydratase (EC 4.2.1.11). Genes: ENSACOG00000005384.1 (A0A8B9FBL9), ENSACOG00000004805.1 (A0A8B9FCQ8), ENSACOG00000011502.1 (A0A8B9IZ05)
  (2R)-2-phosphoglycerate = phosphoenolpyruvate + H2O [RHEA:10164]
Step 5 of 5: pyruvate kinase (EC 2.7.1.40). Genes: ENSACOG00000008941.1 (A0A8B9IXM1)
  pyruvate + ATP = phosphoenolpyruvate + ADP + H(+) [RHEA:18157]

Not placed at a step:
Other members. Genes: ENSACOG00000002652.1 (A0A8B9F2N8)
